A KEGG organism pathway
Organism: Chryseobacterium taklimakanense (Prokaryotes > Bacteria > Bacteroidota > Chryseobacterium)
The steps and any description are KEGG's general ones. This genome's genes are matched to them by orthology.

## Reaction sequence 1
1) UMP <=> UDP. ATP + UMP <=> ADP + UDP (R00158, EC 2.7.4.22). Catalysed by uridylate kinase: pyrH (4412677_00422).
2) UDP <=> UTP. ATP + UDP <=> ADP + UTP (R00156, EC 2.7.4.6). Catalysed by nucleoside-diphosphate kinase: ndk (4412677_00161).
3) UTP => CTP. ATP + UTP + Ammonia <=> ADP + Orthophosphate + CTP (R00571, EC 6.3.4.2). Catalysed by CTP synthase: pyrG (4412677_01188). Alternatively: ATP + UTP + L-Glutamine + H2O <=> ADP + Orthophosphate + CTP + L-Glutamate (R00573, EC 6.3.4.2). Catalysed by CTP synthase: pyrG.
4) CTP <=> CDP. ATP + CDP <=> ADP + CTP (R00570, EC 2.7.4.6). Catalysed by nucleoside-diphosphate kinase: ndk.

## Reaction sequence 2
1) ADP => dADP. dADP + Thioredoxin disulfide + H2O <=> Thioredoxin + ADP (R02017, EC 1.17.4.1). Catalysed by ribonucleoside-diphosphate reductase alpha chain: nrdE2 (4412677_02075); ribonucleoside-diphosphate reductase beta chain: nrdB (4412677_02073).
2) dADP => dATP. ATP + dADP <=> ADP + dATP (R01137, EC 2.7.4.6). Catalysed by nucleoside-diphosphate kinase: ndk.
3) New starting compound: GDP => dGDP. dGDP + Thioredoxin disulfide + H2O <=> GDP + Thioredoxin (R02019, EC 1.17.4.1). Catalysed by ribonucleoside-diphosphate reductase alpha chain: nrdE2; ribonucleoside-diphosphate reductase beta chain: nrdB.
4) dGDP => dGTP. ATP + dGDP <=> ADP + dGTP (R01857, EC 2.7.4.6). Catalysed by nucleoside-diphosphate kinase: ndk.
5) New starting compound: CDP => dCDP. dCDP + Thioredoxin disulfide + H2O <=> Thioredoxin + CDP (R02024, EC 1.17.4.1). Catalysed by ribonucleoside-diphosphate reductase alpha chain: nrdE2; ribonucleoside-diphosphate reductase beta chain: nrdB.
6) dCDP <=> dCTP. ATP + dCDP <=> ADP + dCTP (R02326, EC 2.7.4.6). Catalysed by nucleoside-diphosphate kinase: ndk.
7) New starting compound: UDP => dUDP. dUDP + Thioredoxin disulfide + H2O <=> Thioredoxin + UDP (R02018, EC 1.17.4.1). Catalysed by ribonucleoside-diphosphate reductase alpha chain: nrdE2; ribonucleoside-diphosphate reductase beta chain: nrdB.
8) dUDP <=> dUTP. ATP + dUDP <=> ADP + dUTP (R02331, EC 2.7.4.6). Catalysed by nucleoside-diphosphate kinase: ndk.

## Reaction sequence 3 (genes listed for only part of it)
1) UDP => dUDP. Reaction R02018 (nrdE2, nrdB), as in step 7 of reaction sequence 2.
2) dUDP <=> dUTP. Reaction R02331 (ndk), as in step 8 of reaction sequence 2.
3) dUTP => dUMP. dUTP + H2O <=> dUMP + Diphosphate (R02100, EC 3.6.1.23). Catalysed by dUTP diphosphatase: dut (4412677_01125).
4) dUMP => dTMP. dUMP + 5,10-Methylenetetrahydrofolate <=> Dihydrofolate + dTMP (R02101, EC 2.1.1.45). Catalysed by thymidylate synthase: thyA (4412677_00974).
5) dTMP => dTDP. Reaction R02094. No gene is listed for this step.
6) dTDP <=> dTTP. ATP + dTDP <=> ADP + dTTP (R02093, EC 2.7.4.6). Catalysed by nucleoside-diphosphate kinase: ndk.

## Further reactions
- L-Glutamine => Carbamoyl phosphate. 2 ATP + L-Glutamine + HCO3- + H2O <=> 2 ADP + Orthophosphate + L-Glutamate + Carbamoyl phosphate (R00575, EC 6.3.5.5). Catalysed by carbamoyl-phosphate synthase large subunit: carB (4412677_00668); carbamoyl-phosphate synthase small subunit: carA (4412677_00670).
- Carbamoyl phosphate => N-Carbamoyl-L-aspartate. Carbamoyl phosphate + L-Aspartate <=> Orthophosphate + N-Carbamoyl-L-aspartate (R01397, EC 2.1.3.2). Catalysed by aspartate carbamoyltransferase catalytic subunit: pyrB (4412677_00671).
- N-Carbamoyl-L-aspartate <=> (S)-Dihydroorotate. (S)-Dihydroorotate + H2O <=> N-Carbamoyl-L-aspartate (R01993, EC 3.5.2.3). Catalysed by dihydroorotase: pyrC (4412677_01123).
- (S)-Dihydroorotate <=> Orotate. (S)-Dihydroorotate + Quinone <=> Orotate + Hydroquinone (R01868, EC 1.3.5.2). Catalysed by dihydroorotate dehydrogenase: pyrD (4412677_01765).
- Orotate + 5-Phospho-alpha-D-ribose 1-diphosphate <=> Orotidine 5'-phosphate. Orotidine 5'-phosphate + Diphosphate <=> Orotate + 5-Phospho-alpha-D-ribose 1-diphosphate (R01870, EC 2.4.2.10). Catalysed by uridine monophosphate synthetase: pyrE (4412677_02294).
- Orotidine 5'-phosphate => UMP. Orotidine 5'-phosphate <=> UMP + CO2 (R00965, EC 4.1.1.23). Catalysed by uridine monophosphate synthetase: pyrE.
- Uracil => UMP. UMP + Diphosphate <=> Uracil + 5-Phospho-alpha-D-ribose 1-diphosphate (R00966, EC 2.4.2.9). Catalysed by uracil phosphoribosyltransferase: upp (4412677_02012).
- UMP => Uridine. UMP + H2O <=> Uridine + Orthophosphate (R00963, EC 3.1.3.5). Catalysed by 5'-nucleotidase: yfkN_2 (4412677_02373); 5'/3'-nucleotidase: surE_1 (4412677_01550), surE_2 (4412677_02209).
- Uridine => UMP. ATP + Uridine <=> ADP + UMP (R00964, EC 2.7.1.48). Catalysed by uridine kinase: udk (4412677_00316).
- Uridine => UMP. UTP + Uridine <=> UDP + UMP (R00967). Catalysed by uridine kinase: udk.
- Uridine => UMP. GTP + Uridine <=> GDP + UMP (R00968, EC 2.7.1.48). Catalysed by uridine kinase: udk.
- Uridine => UMP. ITP + Uridine <=> IDP + UMP (R00970). Catalysed by uridine kinase: udk.
- Uridine <=> Uracil. Uridine + Orthophosphate <=> Uracil + alpha-D-Ribose 1-phosphate (R01876, EC 2.4.2.3). Catalysed by uridine phosphorylase: udp (4412677_00291).
- Uridine => UMP. dGTP + Uridine <=> dGDP + UMP (R01880). Catalysed by uridine kinase: udk.
- Uridine => UMP. dTTP + Uridine <=> dTDP + UMP (R02097). Catalysed by uridine kinase: udk.
- Uridine => UMP. dCTP + Uridine <=> dCDP + UMP (R02327). Catalysed by uridine kinase: udk.
- Uridine => UMP. dUTP + Uridine <=> dUDP + UMP (R02332). Catalysed by uridine kinase: udk.
- dUMP => Deoxyuridine. dUMP + H2O <=> Deoxyuridine + Orthophosphate (R02102, EC 3.1.3.5). Catalysed by 5'-nucleotidase: yfkN_2; 5'/3'-nucleotidase: surE_1, surE_2.
- Deoxyuridine => dUMP. ATP + Deoxyuridine <=> ADP + dUMP (R02099, EC 2.7.1.21). Catalysed by thymidine kinase: tdk (4412677_01640).
- Deoxyuridine <=> Uracil. Deoxyuridine + Orthophosphate <=> Uracil + 2-Deoxy-D-ribose 1-phosphate (R02484, EC 2.4.2.3). Catalysed by uridine phosphorylase: udp.
- dTMP => Thymidine. dTMP + H2O <=> Thymidine + Orthophosphate (R01569, EC 3.1.3.5). Catalysed by 5'-nucleotidase: yfkN_2; 5'/3'-nucleotidase: surE_1, surE_2.
- Thymidine => dTMP. ATP + Thymidine <=> ADP + dTMP (R01567, EC 2.7.1.21). Catalysed by thymidine kinase: tdk.
- dTTP => dTMP. dTTP + H2O <=> dTMP + Diphosphate (R11323, EC 3.6.1.-). Catalysed by nucleoside triphosphate pyrophosphatase: maf (4412677_01733).
- UTP => UMP. UTP + H2O <=> UMP + Diphosphate (R00662, EC 3.6.1.-). Catalysed by nucleoside triphosphate pyrophosphatase: maf.
- CTP => CMP. CTP + H2O <=> CMP + Diphosphate (R00515, EC 3.6.1.-). Catalysed by nucleoside triphosphate pyrophosphatase: maf.
- Cytidine => CMP. ATP + Cytidine <=> ADP + CMP (R00513, EC 2.7.1.48). Catalysed by uridine kinase: udk.
- CMP => Cytidine. CMP + H2O <=> Cytidine + Orthophosphate (R00511, EC 3.1.3.5). Catalysed by 5'-nucleotidase: yfkN_2; 5'/3'-nucleotidase: surE_1, surE_2.
- Cytidine => CMP. UTP + Cytidine <=> UDP + CMP (R00516). Catalysed by uridine kinase: udk.
- CMP <=> CDP. ATP + CMP <=> ADP + CDP (R00512, EC 2.7.4.25). Catalysed by CMP/dCMP kinase: cmk (4412677_00424).
- dCMP => dUMP. dCMP + H2O <=> dUMP + Ammonia (R01663, EC 3.5.4.12). Catalysed by dCMP deaminase: ribD_1 (4412677_01394).
- dCMP => Deoxycytidine. dCMP + H2O <=> Deoxycytidine + Orthophosphate (R01664, EC 3.1.3.5). Catalysed by 5'-nucleotidase: yfkN_2; 5'/3'-nucleotidase: surE_1, surE_2.
- Deoxycytidine => dCMP. ATP + Deoxycytidine <=> ADP + dCMP (R01666, EC 2.7.1.74). Catalysed by deoxyadenosine/deoxycytidine kinase: dck (4412677_00781).
- dCMP <=> dCDP. ATP + dCMP <=> ADP + dCDP (R01665, EC 2.7.4.25). Catalysed by CMP/dCMP kinase: cmk.
- 2'-Deoxy-5-hydroxymethylcytidine-5'-diphosphate => 2'-Deoxy-5-hydroxymethylcytidine-5'-triphosphate. 2'-Deoxy-5-hydroxymethylcytidine-5'-diphosphate + ATP <=> 2'-Deoxy-5-hydroxymethylcytidine-5'-triphosphate + ADP (R00139, EC 2.7.4.6). Catalysed by nucleoside-diphosphate kinase: ndk.
- Deoxycytidine => Deoxyuridine. Deoxycytidine + H2O <=> Deoxyuridine + Ammonia (R02485, EC 3.5.4.5). Catalysed by cytidine deaminase: cdd (4412677_00998).
- Cytidine => CMP. GTP + Cytidine <=> GDP + CMP (R00517, EC 2.7.1.48). Catalysed by uridine kinase: udk.
- Cytidine => CMP. dATP + Cytidine <=> dADP + CMP (R01548). Catalysed by uridine kinase: udk.
- Cytidine => Uridine. Cytidine + H2O <=> Uridine + Ammonia (R01878, EC 3.5.4.5). Catalysed by cytidine deaminase: cdd.
- Cytidine => CMP. dGTP + Cytidine <=> dGDP + CMP (R02091). Catalysed by uridine kinase: udk.
- Cytidine => CMP. dCTP + Cytidine <=> dCDP + CMP (R02371). Catalysed by uridine kinase: udk.
- Cytidine => CMP. dUTP + Cytidine <=> dUDP + CMP (R02372). Catalysed by uridine kinase: udk.
- 3'-UMP => Uridine. 3'-UMP + H2O <=> Uridine + Orthophosphate (R01877, EC 3.1.3.6). Catalysed by 5'/3'-nucleotidase: surE_1, surE_2.
- 3'-CMP => Cytidine. 3'-CMP + H2O <=> Cytidine + Orthophosphate (R02370, EC 3.1.3.6). Catalysed by 5'/3'-nucleotidase: surE_1, surE_2.

## Compounds on the reference map, across all species
UDP; DNA; RNA; CMP; CTP; L-Glutamine; UTP; Urea; beta-Alanine; UMP; Uracil; CDP; 5-Phospho-alpha-D-ribose 1-diphosphate; Carbamoyl phosphate; Thymine; Thymidine; 3-Oxopropanoate; dCMP; Orotate; Uridine; (S)-Dihydroorotate; dTDP; dTMP; dUMP; Cytosine; Malonate; 5,6-Dihydrouracil; N-Carbamoyl-L-aspartate; dCTP; dTTP; dUTP; Cytidine; Deoxyuridine; 2-Deoxy-D-ribose 1-phosphate; dCDP; Barbiturate; Deoxycytidine; 3',5'-Cyclic CMP; 3-Hydroxypropanoate; Orotidine 5'-phosphate; Pseudouridine 5'-phosphate; (R)-3-Amino-2-methylpropanoate; dUDP; 3'-UMP; Carbamate; Pseudouridine; Methylmalonate; 2',3'-Cyclic CMP; 2',3'-Cyclic UMP; 5-Methylcytosine; 3-Ureidopropionate; 5-Hydroxymethyldeoxycytidylate; 5-Methylbarbiturate; 3'-CMP; P1,P4-Bis(5'-uridyl) tetraphosphate; 2'-Deoxy-5-hydroxymethylcytidine-5'-diphosphate; 2'-Deoxy-5-hydroxymethylcytidine-5'-triphosphate; 3-Oxo-3-ureidopropanoate; (Z)-3-Ureidoacrylate peracid; (Z)-3-Peroxyaminoacrylate; Aminoacrylate; Ureidoacrylate; 3-Oxo-3-ureidoisobutyrate; (R)-5,6-Dihydrothymine; (R)-3-Ureidoisobutyrate; 3',5'-Cyclic UMP

The pathway described above: Pyrimidine metabolism - Chryseobacterium taklimakanense
KEGG pathway ctak00240
Class: Metabolism > Nucleotide metabolism

## Modules complete in this genome
- Pyrimidine ribonucleotide biosynthesis, UMP => UDP/UTP,CDP/CTP (M00052)
- Deoxyribonucleotide biosynthesis, ADP/GDP/CDP/UDP => dATP/dGTP/dCTP/dUTP (M00053)

## Related pathways
- Pentose phosphate pathway; Arginine biosynthesis; Alanine, aspartate and glutamate metabolism; Valine, leucine and isoleucine degradation; beta-Alanine metabolism
